Organism: Leptothermofonsia sichuanensis E412, genome GCF_019891175.1 (Cyanobacteriota); 2 of 2 orthologous groups of one pathway present.

- AdhE, Succinate-semialdehyde dehydrogenase (COG1012; EC 1.2.1.16): J5X98_RS03280 (WP_223048739.1, 454 aa), J5X98_RS03320 (WP_225938316.1, 489 aa), J5X98_RS07920 (WP_223049509.1, 566 aa), J5X98_RS18420 (WP_223046637.1, 1017 aa), J5X98_RS22260 (WP_223047258.1, 524 aa)
- PutA, Proline dehydrogenase (COG0506; EC 1.5.5.2): J5X98_RS18420 (WP_223046637.1, 1017 aa)

Pathway or system: Proline degradation.
